A KEGG organism pathway
Organism: Daphnia pulex (common water flea) (Eukaryotes > Animals > other Arthropods > Crustaceans)
The steps and any description are KEGG's general ones. This genome's genes are matched to them by orthology.

## Reactions
  Delta7-Avenasterol => 5-Dehydroavenasterol. Delta7-Avenasterol + 2 Ferrocytochrome b5 + Oxygen + 2 H+ <=> 5-Dehydroavenasterol + 2 Ferricytochrome b5 + 2 H2O (R07486, EC 1.14.19.20). Catalysed by Delta7-sterol 5-desaturase: DAPPUDRAFT_300451, DAPPUDRAFT_309043.
  Isofucosterol => beta-Sitosterol. Isofucosterol + NADPH + H+ <=> beta-Sitosterol + NADP+ (R07488, EC 1.3.1.-). Catalysed by Delta24-sterol reductase: DAPPUDRAFT_106816, DAPPUDRAFT_213873, DAPPUDRAFT_301658, DAPPUDRAFT_301660.
  Episterol => 5-Dehydroepisterol. Episterol + 2 Ferrocytochrome b5 + Oxygen + 2 H+ <=> 5-Dehydroepisterol + 2 Ferricytochrome b5 + 2 H2O (R07491, EC 1.14.19.20). Catalysed by Delta7-sterol 5-desaturase: DAPPUDRAFT_300451, DAPPUDRAFT_309043.
  24-Methylenecholesterol => Campesterol. 24-Methylenecholesterol + NADPH + H+ <=> Campesterol + NADP+ (R07493, EC 1.3.1.-). Catalysed by Delta24-sterol reductase: DAPPUDRAFT_106816, DAPPUDRAFT_213873, DAPPUDRAFT_301658, DAPPUDRAFT_301660.
  Squalene => (S)-2,3-Epoxysqualene. Squalene + Oxygen + [Reduced NADPH---hemoprotein reductase] <=> (S)-2,3-Epoxysqualene + [Oxidized NADPH---hemoprotein reductase] + H2O (R02874, EC 1.14.14.17). Catalysed by squalene monooxygenase: DAPPUDRAFT_71528.
  Zymosterol <=> 5alpha-Cholest-8-en-3beta-ol. Zymosterol + NADPH + H+ <=> 5alpha-Cholest-8-en-3beta-ol + NADP+ (R07498, EC 1.3.1.72). Catalysed by Delta24-sterol reductase: DAPPUDRAFT_106816, DAPPUDRAFT_213873, DAPPUDRAFT_301658, DAPPUDRAFT_301660.
  Lathosterol => 7-Dehydrocholesterol. Lathosterol + 2 Ferrocytochrome b5 + Oxygen + 2 H+ <=> 7-Dehydrocholesterol + 2 Ferricytochrome b5 + 2 H2O (R07215, EC 1.14.19.20). Catalysed by Delta7-sterol 5-desaturase: DAPPUDRAFT_300451, DAPPUDRAFT_309043.
  Episterol => 5,7,24(28)-Ergostatrienol. Episterol + 2 Ferrocytochrome b5 + Oxygen + 2 H+ <=> 5,7,24(28)-Ergostatrienol + 2 Ferricytochrome b5 + 2 H2O (R07505). Catalysed by Delta7-sterol 5-desaturase: DAPPUDRAFT_300451, DAPPUDRAFT_309043.
  24-Methylenecholesterol => 24-epi-Campesterol. 24-Methylenecholesterol + NADPH + H+ <=> 24-epi-Campesterol + NADP+ (R11096, EC 1.3.1.-). Catalysed by Delta24-sterol reductase: DAPPUDRAFT_106816, DAPPUDRAFT_213873, DAPPUDRAFT_301658, DAPPUDRAFT_301660.
  Lanosterol <=> 24,25-Dihydrolanosterol. Lanosterol + NADPH + H+ <=> 24,25-Dihydrolanosterol + NADP+ (R03689, EC 1.3.1.72). Catalysed by Delta24-sterol reductase: DAPPUDRAFT_106816, DAPPUDRAFT_213873, DAPPUDRAFT_301658, DAPPUDRAFT_301660.
  14-Demethyllanosterol <=> 4,4-Dimethyl-5alpha-cholesta-8-en-3beta-ol. 14-Demethyllanosterol + NADPH + H+ <=> 4,4-Dimethyl-5alpha-cholesta-8-en-3beta-ol + NADP+ (R07499, EC 1.3.1.72). Catalysed by Delta24-sterol reductase: DAPPUDRAFT_106816, DAPPUDRAFT_213873, DAPPUDRAFT_301658, DAPPUDRAFT_301660.
  7-Dehydrodesmosterol <=> 7-Dehydrocholesterol. 7-Dehydrodesmosterol + NADPH + H+ <=> 7-Dehydrocholesterol + NADP+ (R07507, EC 1.3.1.72). Catalysed by Delta24-sterol reductase: DAPPUDRAFT_106816, DAPPUDRAFT_213873, DAPPUDRAFT_301658, DAPPUDRAFT_301660.
  Lathosterol <=> 5alpha-Cholesta-7,24-dien-3beta-ol. Lathosterol + NADP+ <=> 5alpha-Cholesta-7,24-dien-3beta-ol + NADPH + H+ (R05703, EC 1.3.1.72). Catalysed by Delta24-sterol reductase: DAPPUDRAFT_106816, DAPPUDRAFT_213873, DAPPUDRAFT_301658, DAPPUDRAFT_301660.
  Cholesterol <=> Desmosterol. Cholesterol + NADP+ <=> Desmosterol + H+ + NADPH (R01457, EC 1.3.1.72). Catalysed by Delta24-sterol reductase: DAPPUDRAFT_106816, DAPPUDRAFT_213873, DAPPUDRAFT_301658, DAPPUDRAFT_301660.
  Cholesterol <=> Cholesterol ester. Acyl-CoA + Cholesterol <=> CoA + Cholesterol ester (R01461, EC 2.3.1.26). Catalysed by sterol O-acyltransferase: DAPPUDRAFT_40502.
  Cholesterol ester => Cholesterol. Cholesterol ester + H2O <=> Cholesterol + Fatty acid (R01462, EC 3.1.1.13). Catalysed by lysosomal acid lipase/cholesteryl ester hydrolase: DAPPUDRAFT_300478, DAPPUDRAFT_302685, DAPPUDRAFT_307732, DAPPUDRAFT_308282, DAPPUDRAFT_311149, DAPPUDRAFT_312735, DAPPUDRAFT_316749, DAPPUDRAFT_318573, DAPPUDRAFT_332432.

The pathway described above: Steroid biosynthesis - Daphnia pulex (common water flea)
KEGG pathway dpx00100
Class: Metabolism > Lipid metabolism
